DUMP biosynthesis in Hyphomicrobium album

Class: Pyrimidine metabolism. Proteins placed by automatic annotation (unreviewed entries).

Sub-pathway: dUMP from dCTP (dUTP route)
Step 2 of 2: dUTP diphosphatase (EC 3.6.1.23). Genes: dut (GIW81_09545, A0A6I3KJP6)
  dUTP + H2O = dUMP + diphosphate + H(+) [RHEA:10248]
